Neuroactive ligand-receptor interaction - Drosophila pseudoobscura
KEGG pathway dpo04080
Organism: Drosophila pseudoobscura (Eukaryotes > Animals > Insects > Diptera)
Projected from a reference pathway through KEGG orthologs, so not all of it need apply to this organism.
Class: Environmental Information Processing > Signaling molecules and interaction

Interactions and regulation (reference wiring, genes placed by orthology):
* Key: -> activation, -| inhibition, => induced expression, =| repressed expression, --- binding, -+- dissociation, ..> indirect effect, -/- lost interaction, ... state change.
* Acetylcholine -> mAChR-B/mAChR-A/mAChR-C
* Dopamine -> Dop1R1/Dop2R/Dop1R2
* Calcitonin -> Dh31-R/hec
* N-Acetylaspartylglutamate -> Nmdar1/Nmdar2
* 4-Aminobutanoate -> Grd group (Grd, Lcch3, Rdl, 117184917 [GABRA])
* Serotonin -> 5-HT1B group (5-HT1B, 5-HT1A, 5-HT2B, 5-HT2A, 5-HT7)
* L-Glutamate -> GluRIA group (GluRIA, GluRIB, Nmdar1, Nmdar2)
* L-Aspartate -> GluRIA group
* L-Cysteate -> GluRIA group
* L-Homocysteic acid -> GluRIA group
* Gpa2/Gpb5 -> Lgr1
* Bombesin -> CCHa1-R/CCHa2-R
* Porphyrin -> Tspo
* L-Glutamate/L-Aspartate/L-Cysteate -> mGluR
* Adenosine -> AdoR
* Progesterone -> MSBP/6900662 [PGRMC1_2]/c-cup
* Progesterone -> MSBP/6900662 [PGRMC1_2]/c-cup

Genes:
* mAChR-B (4800948): uncharacterized protein LOC4800948 [K04131]
* mAChR-A (4805615): muscarinic acetylcholine receptor DM1 isoform X2 [K04131]
* mAChR-C (4815820): beta-1 adrenergic receptor [K04134]
* Dop1R1 (4801622): dopamine receptor 1 isoform X1 [K04144]
* Dop2R (4815096): dopamine D2-like receptor isoform X3 [K04145]
* Dop1R2 (4800490): LOW QUALITY PROTEIN: dopamine receptor 2 [K04148]
* 5-HT1B (4804068): 5-hydroxytryptamine receptor 2B [K04153]
* 5-HT1A (4804073): 5-hydroxytryptamine receptor 2A [K04153]
* 5-HT2B (4802031): uncharacterized protein LOC4802031 [K04157]
* 5-HT2A (4802311): 5-hydroxytryptamine receptor 2B [K04157]
* 5-HT7 (4800328): 5-hydroxytryptamine receptor 1 [K04163]
* CCHa1-R (4804673): neuropeptide CCHamide-1 receptor [K04170]
* CCHa2-R (4805672): neuropeptide CCHamide-2 receptor isoform X1 [K04170]
* CCKLR-17D3 (6901041): gastrin/cholecystokinin type
* CCKLR-17D1 (6901046): gastrin/cholecystokinin type
* PK2-R1 (4801274): neurotensin receptor type 1 isoform X1 [K05052]
* PK2-R2 (4801275): pyrokinin-1 receptor [K05052]
* CapaR (4813138): neuropeptides capa receptor isoform X1 [K05052]
* PK1-R (6897285): pyrokinin-1 receptor isoform X2 [K05052]
* SIFaR (4800861): neuropeptide SIFamide receptor [K08375]
* 6898789: neuropeptide Y receptor type 2 [K08375]
* CCAP-R (6897513): cardioacceleratory peptide receptor [K08376]
* TkR99D (4800283): tachykinin-like peptides receptor 99D isoform X1 [K04224]
* TkR86C (4803227): tachykinin-like peptides receptor 86C [K04224]
* 26533666: trypsin alpha-3 [K01312; EC 3.4.21.4]
* 4800419: trypsin-1 [K01312; EC 3.4.21.4]
* 4800707: chymotrypsin-2 [K01312; EC 3.4.21.4]
* 4800761: chymotrypsin-2 [K01312; EC 3.4.21.4]
* 4800766: chymotrypsin-2 [K01312; EC 3.4.21.4]
* 4802464: trypsin-4 [K01312; EC 3.4.21.4]
* 4804629: trypsin beta [K01312; EC 3.4.21.4]
* 4804645: trypsin 3A1 [K01312; EC 3.4.21.4]
* 4804688: seminase [K01312; EC 3.4.21.4]
* Ser8 (4805028): trypsin alpha-3 [K01312; EC 3.4.21.4]
* Jon44E (4805058): serine protease 1 [K01312; EC 3.4.21.4]
* 4805102: trypsin-7 [K01312; EC 3.4.21.4]
* 4805104: trypsin iota [K01312; EC 3.4.21.4]
* epsilonTry (4805107): trypsin epsilon [K01312; EC 3.4.21.4]
* 4805667: trypsin alpha-3 [K01312; EC 3.4.21.4]
* 4812692: serine protease 1 [K01312; EC 3.4.21.4]
* 4813038: trypsin [K01312; EC 3.4.21.4]
* 4813051: trypsin beta [K01312; EC 3.4.21.4]
* 4813235: trypsin alpha-3 [K01312; EC 3.4.21.4]
* 4813400: seminase [K01312; EC 3.4.21.4]
* 4813457: trypsin beta [K01312; EC 3.4.21.4]
* 4813941: serine protease 1 [K01312; EC 3.4.21.4]
* 4815031: trypsin-1 [K01312; EC 3.4.21.4]
* 4815734: trypsin-1 [K01312; EC 3.4.21.4]
* Try29F (4816143): trypsin-1 [K01312; EC 3.4.21.4]
* Jon25Bi (4816610): serine protease 1 [K01312; EC 3.4.21.4]
* 4816928: trypsin-1 [K01312; EC 3.4.21.4]
* thetaTry (5495508): trypsin theta [K01312; EC 3.4.21.4]
* alphaTry (5495520): trypsin alpha [K01312; EC 3.4.21.4]
* 6898262: chymotrypsin-2 [K01312; EC 3.4.21.4]
* 6898785: trypsin alpha [K01312; EC 3.4.21.4]
* 6898786: trypsin delta [K01312; EC 3.4.21.4]
* 6899012: trypsin-1 [K01312; EC 3.4.21.4]
* 6899101: trypsin 3A1 [K01312; EC 3.4.21.4]
* 6899225: trypsin [K01312; EC 3.4.21.4]
* 6900512: trypsin alpha [K01312; EC 3.4.21.4]
* 6901466: trypsin isoform X2 [K01312; EC 3.4.21.4]
* 6901467: trypsin eta [K01312; EC 3.4.21.4]
* Gpa2 (6902755): thyrostimulin alpha-2 subunit [K25483]
* Gpb5 (13036543): thyrostimulin beta-5 subunit [K25484]
* Lgr1 (6897829): lutropin-choriogonadotropic hormone receptor isoform X1 [K04249]
* AdoR (4800415): G-protein coupled receptor moody isoform X1 [K04266]
* Lgr3 (6897703): relaxin receptor 2 [K04307]
* Lgr4 (6901714): relaxin receptor 2 [K04307]
* Dh31-R (4803341): calcitonin gene-related peptide type 1 receptor isoform X2 [K04577]
* hec (4814427): calcitonin gene-related peptide type 1 receptor [K04577]
* Dh44-R1 (4803884): diuretic hormone receptor isoform X2 [K04578]
* Dh44-R2 (4805464): diuretic hormone receptor isoform X3 [K04578]
* mGluR (6899877): metabotropic glutamate receptor [K04606]
* GABA-B-R2 (4800961): gamma-aminobutyric acid type
* GABA-B-R3 (4817548): gamma-aminobutyric acid type
* GABA-B-R1 (4817839): gamma-aminobutyric acid type
* Nmdar1 (4802433): glutamate [NMDA] receptor subunit 1 [K05208]
* Nmdar2 (4815534): glutamate receptor ionotropic, NMDA 2B isoform X1 [K05210]
* 117184917: gamma-aminobutyric acid receptor alpha-like [K05175]
* Grd (4813718): gamma-aminobutyric acid receptor alpha-like [K05175]
* Lcch3 (6899177): gamma-aminobutyric acid receptor subunit beta-like isoform X1 [K05181]
* Rdl (6900907): gamma-aminobutyric acid receptor subunit beta isoform X1 [K05181]
* GluRIA (4812350): glutamate receptor 1 isoform X1 [K05199]
* GluRIB (6900919): glutamate receptor 1 [K05199]
* Tspo (4817263): translocator protein [K05770]
* MSBP (4811754): membrane-associated progesterone receptor component 1 isoform X1 [K17278]
* 6900662: uncharacterized protein LOC6900662 [K17278]
* c-cup (6903137): uncharacterized protein LOC6903137 [K17278]
* CrzR (4813469): gonadotropin-releasing hormone receptor [K28250]
* AkhR (4817924): gonadotropin-releasing hormone receptor isoform X1 [K28251]

Compounds on the reference map, across all species:
ATP; ADP; UDP; L-Glutamate; Glycine; L-Aspartate; UTP; beta-Alanine; Adenosine; Taurine; 4-Aminobutanoate; Histamine; Tryptamine; Tyramine; L-Cysteate; L-Noradrenaline; Prostaglandin E2; Prostaglandin F2alpha; 1-Acyl-sn-glycerol 3-phosphate; Prostaglandin D2; Cortisol; Serotonin; L-Adrenaline; Sphinganine 1-phosphate; Prostaglandin I2; Morphine; Melatonin; Thyroxine; Acetylcholine; Leukotriene B4; Leukotriene C4; Thromboxane A2; Triiodothyronine; Dopamine; Octopamine; 2-Acetyl-1-alkyl-sn-glycero-3-phosphocholine; Porphyrin; Leukotriene D4; Leukotriene E4; Sphingosine 1-phosphate; Lipoxin A4; Calcitonin; Anandamide; N-Acetylaspartylglutamate; N-Arachidonyldopamine; N-Oleoyldopamine; 2-Arachidonoylglycerol; Endomorphin-1; Endomorphin-2; Bombesin; L-Homocysteic acid; Palmitoylethanolamide
